Phosphatidylethanolamine biosynthesis in Leptotrombidium deliense

Class: Phospholipid metabolism. Proteins placed by automatic annotation (unreviewed entries).

Sub-pathway: phosphatidylethanolamine from CDP-diacylglycerol
Step 2 of 2: phosphatidylserine decarboxylase (EC 4.1.1.65). Genes: B4U80_07205 (A0A443SGI8)
  a 1,2-diacyl-sn-glycero-3-phospho-L-serine + H(+) = a 1,2-diacyl-sn-glycero-3-phosphoethanolamine + CO2 [RHEA:20828]

Not placed at a step:
Other members. Genes: B4U80_07097 (A0A443RT52), B4U80_04891 (A0A443RW02), B4U80_07052 (A0A443RXW5), B4U80_11486 (A0A443SI64)
